Organism: Salinarimonas soli. Proteins placed by automatic annotation (unreviewed entries).

Member: ethanolamine ammonia-lyase (EC 4.3.1.7). Genes: eutB (F0L46_09035, A0A5B2VGY1), eutC (F0L46_09040, A0A5B2VHY9)
  ethanolamine = acetaldehyde + NH4(+) [RHEA:15313]

Pathway: ethanolamine degradation (amine and polyamine degradation) in Salinarimonas soli.
